Organism: Salidesulfovibrio onnuriiensis IOR2, genome GCF_008001235.1 (Thermodesulfobacteriota); 8 of 12 orthologous groups of one pathway present.

- MetL1, Aspartate kinase (COG0527; EC 2.7.2.4): FGL65_RS12700 (WP_147821551.1, 412 aa)
  L-aspartate + ATP = 4-phospho-L-aspartate + ADP
- Asd, Aspartate-semialdehyde dehydrogenase (COG0136; EC 1.2.1.11): FGL65_RS10860 (WP_147821221.1, 341 aa)
  L-aspartate 4-semialdehyde + phosphate + NADP(+) = 4-phospho-L-aspartate + NADPH + H(+)
- DapA, 4-hydroxy-tetrahydrodipicolinate synthase (COG0329; EC 4.3.3.7): FGL65_RS11770 (WP_147821384.1, 292 aa)
  L-aspartate 4-semialdehyde + pyruvate = (2S,4S)-4-hydroxy-2,3,4,5-tetrahydrodipicolinate + H2O + H(+)
- DapB, 4-hydroxy-tetrahydrodipicolinate reductase (COG0289; EC 1.17.1.8): FGL65_RS13005 (WP_147821607.1, 259 aa)
  (1) (S)-2,3,4,5-tetrahydrodipicolinate + NAD(+) + H2O = (2S,4S)-4-hydroxy-2,3,4,5-tetrahydrodipicolinate + NADH + H(+). (2) (S)-2,3,4,5-tetrahydrodipicolinate + NADP(+) + H2O = (2S,4S)-4-hydroxy-2,3,4,5-tetrahydrodipicolinate + NADPH + H(+)
- DapF, Diaminopimelate epimerase (COG0253; EC 5.1.1.7): FGL65_RS03995 (WP_187170525.1, 286 aa)
  (2S,6S)-2,6-diaminopimelate = meso-2,6-diaminopimelate
- LysA, Diaminopimelate decarboxylase (COG0019; EC 4.1.1.20): FGL65_RS12060 (WP_147821439.1, 412 aa)
  meso-2,6-diaminopimelate + H(+) = L-lysine + CO2
- ARO8, 2-aminoadipate aminotransferase (COG1167; EC 2.6.1.39): FGL65_RS00980 (WP_250645541.1, 453 aa), FGL65_RS07335 (WP_147820568.1, 478 aa), FGL65_RS10410 (WP_147821142.1, 392 aa), FGL65_RS16660 (WP_147822377.1, 481 aa)
  L-2-aminoadipate + 2-oxoglutarate = 2-oxoadipate + L-glutamate
- LysX, LysW-2-aminoadipate ligase (COG0189; EC 6.3.2.43): FGL65_RS05140 (WP_147819980.1, 301 aa)
  [amino-group carrier protein]-C-terminal-L-glutamate + L-2-aminoadipate + ATP = [amino-group carrier protein]-C-terminal-N-(1,4-dicarboxybutan-1-yl)-L-glutamine + ADP + phosphate + H(+)
Not found in this genome: DapD (COG2171), AbgB (COG1473), Lys2b (COG3320), Saccharopine reductase (COG1748)

Pathway or system: Lysine biosynthesis.
